A KEGG organism pathway
Organism: Loxodonta africana (African savanna elephant) (Eukaryotes > Animals > Mammals > Proboscidea)
Derived from the reference map by orthology, which does not show that the pathway is active here.

Reaction sequence 1
1) 1-Phosphatidyl-D-myo-inositol => 1-Phosphatidyl-1D-myo-inositol 4-phosphate. ATP + 1-Phosphatidyl-D-myo-inositol <=> ADP + 1-Phosphatidyl-1D-myo-inositol 4-phosphate (R03361, EC 2.7.1.67). Catalysed by phosphatidylinositol 4-kinase A: PI4KA (100662889); phosphatidylinositol 4-kinase type 2: PI4K2B (100665687), PI4K2A (100669657); phosphatidylinositol 4-kinase B: PI4KB (100668439).
2) 1-Phosphatidyl-1D-myo-inositol 4-phosphate => 1-Phosphatidyl-D-myo-inositol 4,5-bisphosphate. ATP + 1-Phosphatidyl-1D-myo-inositol 4-phosphate <=> ADP + 1-Phosphatidyl-D-myo-inositol 4,5-bisphosphate (R03469, EC 2.7.1.68). Catalysed by 1-phosphatidylinositol-4-phosphate 5-kinase: PIP5K1C (100655311), PIP5K1A (100674713), PIP5K1B (100675521); phosphatidylinositol-4-phosphate 5-kinase-like protein 1: PIP5KL1 (100654397).
3) 1-Phosphatidyl-D-myo-inositol 4,5-bisphosphate => D-myo-Inositol 1,4,5-trisphosphate. 1-Phosphatidyl-D-myo-inositol 4,5-bisphosphate + H2O <=> D-myo-Inositol 1,4,5-trisphosphate + 1,2-Diacyl-sn-glycerol (R03435, EC 3.1.4.11). Catalysed by phosphatidylinositol phospholipase C, gamma-1: PLCG1 (100677739); phosphatidylinositol phospholipase C, delta: PLCD3 (100656701), PLCD1 (100660015), PLCD4 (100676480); phosphatidylinositol phospholipase C, beta: PLCB3 (100663829), PLCB2 (100668575), PLCB4 (100670617), PLCB1 (100672435); phosphatidylinositol phospholipase C, gamma-2: PLCG2 (100658990); phosphatidylinositol phospholipase C, epsilon: PLCE1 (100677444); phosphatidylinositol phospholipase C, zeta: PLCZ1 (100663854); phosphatidylinositol phospholipase C, eta: PLCH1 (100669123), PLCH2 (100675385).
4) D-myo-Inositol 1,4,5-trisphosphate => 1D-myo-Inositol 1,3,4,5-tetrakisphosphate. ATP + D-myo-Inositol 1,4,5-trisphosphate <=> ADP + 1D-myo-Inositol 1,3,4,5-tetrakisphosphate (R03433, EC 2.7.1.127). Catalysed by 1D-myo-inositol-triphosphate 3-kinase: ITPKB (100660678), ITPKC (100665454), ITPKA (100673124).

Reaction sequence 2
1) 1D-myo-Inositol 1,3,4,5-tetrakisphosphate => 1D-myo-Inositol 1,3,4-trisphosphate. 1D-myo-Inositol 1,3,4,5-tetrakisphosphate + H2O <=> 1D-myo-Inositol 1,3,4-trisphosphate + Orthophosphate (R03430, EC 3.1.3.56). Catalysed by inositol polyphosphate 5-phosphatase INPP5A: INPP5A (100655016); inositol polyphosphate 5-phosphatase INPP5J/K: INPP5J (100656050), INPP5K (100663160).
2) 1D-myo-Inositol 1,3,4-trisphosphate => D-myo-Inositol 3,4-bisphosphate. 1D-myo-Inositol 1,3,4-trisphosphate + H2O <=> D-myo-Inositol 3,4-bisphosphate + Orthophosphate (R03427, EC 3.1.3.57). Catalysed by inositol polyphosphate 1-phosphatase: INPP1 (100668984).
3) D-myo-Inositol 3,4-bisphosphate => 1D-myo-Inositol 3-phosphate. D-myo-Inositol 3,4-bisphosphate + H2O <=> 1D-myo-Inositol 3-phosphate + Orthophosphate (R04372, EC 3.1.3.66). Catalysed by inositol polyphosphate-4-phosphatase: INPP4A (100663143), INPP4B (100670266).
4) 1D-myo-Inositol 3-phosphate => myo-Inositol. 1D-myo-Inositol 3-phosphate + H2O <=> myo-Inositol + Orthophosphate (R01187, EC 3.1.3.25). Catalysed by myo-inositol-1(or 4)-monophosphatase: IMPA1 (100659616).

Reaction sequence 3
1) 1D-myo-Inositol 1,3,4-trisphosphate => 1D-myo-Inositol 1,3,4,6-tetrakisphosphate. ATP + 1D-myo-Inositol 1,3,4-trisphosphate <=> ADP + 1D-myo-Inositol 1,3,4,6-tetrakisphosphate (R03429, EC 2.7.1.159). Catalysed by inositol-1,3,4-trisphosphate 5/6-kinase / inositol-tetrakisphosphate 1-kinase: ITPK1 (100668527).
2) 1D-myo-Inositol 1,3,4,6-tetrakisphosphate => 1D-myo-Inositol 1,3,4,5,6-pentakisphosphate. ATP + 1D-myo-Inositol 1,3,4,6-tetrakisphosphate <=> ADP + 1D-myo-Inositol 1,3,4,5,6-pentakisphosphate (R03478, EC 2.7.1.140). Catalysed by inositol-polyphosphate multikinase: IPMK (100665963).
3) 1D-myo-Inositol 1,3,4,5,6-pentakisphosphate => Phytic acid. Phytic acid + ADP <=> 1D-myo-Inositol 1,3,4,5,6-pentakisphosphate + ATP (R05202, EC 2.7.1.158). Catalysed by inositol-pentakisphosphate 2-kinase: IPPK (100656538).

Further reactions
- 1-Phosphatidyl-D-myo-inositol => Inositol 1-phosphate. 1-Phosphatidyl-D-myo-inositol + H2O <=> Inositol 1-phosphate + 1,2-Diacyl-sn-glycerol (R03332, EC 3.1.4.11). Catalysed by phosphatidylinositol phospholipase C, gamma-1: PLCG1; phosphatidylinositol phospholipase C, delta: PLCD3, PLCD1, PLCD4; phosphatidylinositol phospholipase C, beta: PLCB3, PLCB2, PLCB4, PLCB1; phosphatidylinositol phospholipase C, gamma-2: PLCG2; phosphatidylinositol phospholipase C, epsilon: PLCE1; phosphatidylinositol phospholipase C, zeta: PLCZ1; phosphatidylinositol phospholipase C, eta: PLCH1, PLCH2.
- Inositol 1-phosphate => myo-Inositol. Inositol 1-phosphate + H2O <=> myo-Inositol + Orthophosphate (R01185, EC 3.1.3.25). Catalysed by myo-inositol-1(or 4)-monophosphatase: IMPA1.
- 3-Oxopropanoate => Acetyl-CoA. 3-Oxopropanoate + CoA + NAD+ <=> Acetyl-CoA + CO2 + NADH + H+ (R00705, EC 1.2.1.18, 1.2.1.27). Catalysed by malonate-semialdehyde dehydrogenase (acetylating) / methylmalonate-semialdehyde dehydrogenase: ALDH6A1 (100672226).
- 3-Oxopropanoate => Acetyl-CoA. 3-Oxopropanoate + CoA + NADP+ <=> Acetyl-CoA + CO2 + NADPH + H+ (R00706, EC 1.2.1.18). Catalysed by malonate-semialdehyde dehydrogenase (acetylating) / methylmalonate-semialdehyde dehydrogenase: ALDH6A1.
- Glycerone phosphate => D-Glyceraldehyde 3-phosphate. D-Glyceraldehyde 3-phosphate <=> Glycerone phosphate (R01015, EC 5.3.1.1). Catalysed by triosephosphate isomerase (TIM): TPI1 (100675851).
- myo-Inositol => D-Glucuronate. myo-Inositol + Oxygen <=> D-Glucuronate + H2O (R01184, EC 1.13.99.1). Catalysed by inositol oxygenase: MIOX (100655522).
- myo-Inositol => 1-Phosphatidyl-D-myo-inositol. CDP-diacylglycerol + myo-Inositol <=> CMP + 1-Phosphatidyl-D-myo-inositol (R01802, EC 2.7.8.11). Catalysed by CDP-diacylglycerol--inositol 3-phosphatidyltransferase: CDIPT (100657287).
- 1-Phosphatidyl-D-myo-inositol => 1-Phosphatidyl-1D-myo-inositol 3-phosphate. ATP + 1-Phosphatidyl-D-myo-inositol <=> ADP + 1-Phosphatidyl-1D-myo-inositol 3-phosphate (R03362, EC 2.7.1.137, 2.7.1.154). Catalysed by phosphatidylinositol 3-kinase: PIK3C3 (100675552); phosphatidylinositol-4-phosphate 3-kinase: PIK3C2B (100655072), PIK3C2G (100655519), PIK3C2A (100660293).
- 1-Phosphatidyl-1D-myo-inositol 3-phosphate => 1-Phosphatidyl-D-myo-inositol. 1-Phosphatidyl-1D-myo-inositol 3-phosphate + H2O <=> 1-Phosphatidyl-D-myo-inositol + Orthophosphate (R03363, EC 3.1.3.64, 3.1.3.67). Catalysed by myotubularin: MTM1 (100664603); phosphatidylinositol-3,4,5-trisphosphate 3-phosphatase and dual-specificity protein phosphatase PTEN: PTEN (100660561).
- Phosphatidylinositol-3,4,5-trisphosphate => 1-Phosphatidyl-D-myo-inositol 4,5-bisphosphate. Phosphatidylinositol-3,4,5-trisphosphate + H2O <=> 1-Phosphatidyl-D-myo-inositol 4,5-bisphosphate + Orthophosphate (R04513, EC 3.1.3.67). Catalysed by phosphatidylinositol-3,4,5-trisphosphate 3-phosphatase and dual-specificity protein phosphatase PTEN: PTEN.
- 1-Phosphatidyl-D-myo-inositol 4,5-bisphosphate => 1-Phosphatidyl-1D-myo-inositol 4-phosphate. 1-Phosphatidyl-D-myo-inositol 4,5-bisphosphate + H2O <=> 1-Phosphatidyl-1D-myo-inositol 4-phosphate + Orthophosphate (R04404, EC 3.1.3.36). Catalysed by inositol polyphosphate 5-phosphatase INPP5B/F: OCRL (100655464), INPP5B (100668271); inositol polyphosphate 5-phosphatase INPP5E: INPP5E (100670120); synaptojanin: SYNJ2 (100654255), SYNJ1 (100674046).
- 1-Phosphatidyl-1D-myo-inositol 4-phosphate => 1-Phosphatidyl-1D-myo-inositol 3,4-bisphosphate. ATP + 1-Phosphatidyl-1D-myo-inositol 4-phosphate <=> ADP + 1-Phosphatidyl-1D-myo-inositol 3,4-bisphosphate (R05795, EC 2.7.1.154). Catalysed by phosphatidylinositol-4-phosphate 3-kinase: PIK3C2B, PIK3C2G, PIK3C2A.
- 1-Phosphatidyl-1D-myo-inositol 3,4-bisphosphate => 1-Phosphatidyl-1D-myo-inositol 3-phosphate. 1-Phosphatidyl-1D-myo-inositol 3,4-bisphosphate + H2O <=> 1-Phosphatidyl-1D-myo-inositol 3-phosphate + Orthophosphate (R07299, EC 3.1.3.66). Catalysed by inositol polyphosphate-4-phosphatase: INPP4A, INPP4B.
- 1-Phosphatidyl-1D-myo-inositol 3-phosphate => 1-Phosphatidyl-1D-myo-inositol 3,5-bisphosphate. ATP + 1-Phosphatidyl-1D-myo-inositol 3-phosphate <=> ADP + 1-Phosphatidyl-1D-myo-inositol 3,5-bisphosphate (R05802, EC 2.7.1.150). Catalysed by 1-phosphatidylinositol-3-phosphate 5-kinase: PIKFYVE (100672120).
- 1-Phosphatidyl-1D-myo-inositol 3,5-bisphosphate => 1-Phosphatidyl-1D-myo-inositol 5-phosphate. 1-Phosphatidyl-1D-myo-inositol 3,5-bisphosphate + H2O <=> 1-Phosphatidyl-1D-myo-inositol 5-phosphate + Orthophosphate (R10928, EC 3.1.3.95). Catalysed by myotubularin: MTM1; myotubularin-related protein 1/2: MTMR2 (100657088), MTMR1 (100668300); myotubularin-related protein 3/4: MTMR4 (100661164), MTMR3 (100662519); myotubularin-related protein 6/7/8: MTMR7 (100657643), MTMR6 (100664954); myotubularin-related protein 14: MTMR14 (100658106).
- 1-Phosphatidyl-1D-myo-inositol 5-phosphate => 1-Phosphatidyl-D-myo-inositol 4,5-bisphosphate. ATP + 1-Phosphatidyl-1D-myo-inositol 5-phosphate <=> ADP + 1-Phosphatidyl-D-myo-inositol 4,5-bisphosphate (R05803, EC 2.7.1.149). Catalysed by 1-phosphatidylinositol-5-phosphate 4-kinase: PIP4K2B (100655090), PIP4K2C (100655606), PIP4K2A (100668818).
- 1-Phosphatidyl-D-myo-inositol 4,5-bisphosphate => Phosphatidylinositol-3,4,5-trisphosphate. ATP + 1-Phosphatidyl-D-myo-inositol 4,5-bisphosphate <=> ADP + Phosphatidylinositol-3,4,5-trisphosphate (R04545, EC 2.7.1.153). Catalysed by phosphatidylinositol-4,5-bisphosphate 3-kinase catalytic subunit alpha/beta/delta: PIK3CA (100657948), PIK3CB (100658340), PIK3CD (100666266); phosphatidylinositol-4,5-bisphosphate 3-kinase catalytic subunit gamma: PIK3CG (100673566).
- Phosphatidylinositol-3,4,5-trisphosphate => 1-Phosphatidyl-1D-myo-inositol 3,4-bisphosphate. Phosphatidylinositol-3,4,5-trisphosphate + H2O <=> 1-Phosphatidyl-1D-myo-inositol 3,4-bisphosphate + Orthophosphate (R09827, EC 3.1.3.36, 3.1.3.86). Catalysed by inositol polyphosphate 5-phosphatase INPP5B/F: OCRL, INPP5B; phosphatidylinositol-3,4,5-trisphosphate 5-phosphatase 1: INPP5D (100664012); phosphatidylinositol-3,4,5-trisphosphate 5-phosphatase 2: INPPL1 (100673994); inositol polyphosphate 5-phosphatase INPP5E: INPP5E; synaptojanin: SYNJ2, SYNJ1.
- 1-Phosphatidyl-1D-myo-inositol 3,5-bisphosphate => 1-Phosphatidyl-1D-myo-inositol 3-phosphate. 1-Phosphatidyl-1D-myo-inositol 3,5-bisphosphate + H2O <=> 1-Phosphatidyl-1D-myo-inositol 3-phosphate + Orthophosphate (R12124, EC 3.1.3.-). Catalysed by phosphatidylinositol 3,5-bisphosphate 5-phosphatase: FIG4 (100655691).
- 1-Phosphatidyl-1D-myo-inositol 4-phosphate => 1-Phosphatidyl-D-myo-inositol. 1-Phosphatidyl-1D-myo-inositol 4-phosphate + H2O <=> 1-Phosphatidyl-D-myo-inositol + Orthophosphate (R11680, EC 3.1.3.-). Catalysed by phosphatidylinositol 4-phosphatase: SACM1L (100661340); phosphatidylinositol 4-phosphatase: INPP5F (100659674), INPP5F (104847095).
- D-myo-Inositol 1,4,5-trisphosphate => 1D-myo-Inositol 1,4-bisphosphate. D-myo-Inositol 1,4,5-trisphosphate + H2O <=> 1D-myo-Inositol 1,4-bisphosphate + Orthophosphate (R03394, EC 3.1.3.56). Catalysed by inositol polyphosphate 5-phosphatase INPP5A: INPP5A; inositol polyphosphate 5-phosphatase INPP5J/K: INPP5J, INPP5K.
- 1D-myo-Inositol 1,4-bisphosphate => myo-Inositol 4-phosphate. 1D-myo-Inositol 1,4-bisphosphate + H2O <=> myo-Inositol 4-phosphate + Orthophosphate (R03393, EC 3.1.3.57). Catalysed by inositol polyphosphate 1-phosphatase: INPP1.
- myo-Inositol 4-phosphate => myo-Inositol. myo-Inositol 4-phosphate + H2O <=> myo-Inositol + Orthophosphate (R01186, EC 3.1.3.25). Catalysed by myo-inositol-1(or 4)-monophosphatase: IMPA1.
- D-myo-Inositol 1,4,5-trisphosphate => 1D-myo-Inositol 1,4,5,6-tetrakisphosphate. ATP + D-myo-Inositol 1,4,5-trisphosphate <=> ADP + 1D-myo-Inositol 1,4,5,6-tetrakisphosphate (R05800, EC 2.7.1.151). Catalysed by inositol-polyphosphate multikinase: IPMK.
- 1D-myo-Inositol 1,4,5,6-tetrakisphosphate => 1D-myo-Inositol 1,3,4,5,6-pentakisphosphate. ATP + 1D-myo-Inositol 1,4,5,6-tetrakisphosphate <=> ADP + 1D-myo-Inositol 1,3,4,5,6-pentakisphosphate (R05801, EC 2.7.1.151). Catalysed by inositol-polyphosphate multikinase: IPMK.
- 1D-myo-Inositol 1,3,4,5-tetrakisphosphate => D-myo-Inositol 1,4,5-trisphosphate. 1D-myo-Inositol 1,3,4,5-tetrakisphosphate + H2O <=> D-myo-Inositol 1,4,5-trisphosphate + Orthophosphate (R03434, EC 3.1.3.62). Catalysed by multiple inositol-polyphosphate phosphatase / 2,3-bisphosphoglycerate 3-phosphatase: MINPP1 (100661711).
- 1D-myo-Inositol 1,3,4-trisphosphate => 1D-myo-Inositol 1,3,4,5-tetrakisphosphate. ATP + 1D-myo-Inositol 1,3,4-trisphosphate <=> ADP + 1D-myo-Inositol 1,3,4,5-tetrakisphosphate (R03428, EC 2.7.1.159). Catalysed by inositol-1,3,4-trisphosphate 5/6-kinase / inositol-tetrakisphosphate 1-kinase: ITPK1.
- Phytic acid => 1-Diphosinositol pentakisphosphate. ATP + Phytic acid <=> ADP + 1-Diphosinositol pentakisphosphate (R05799, EC 2.7.4.24). Catalysed by inositol-hexakisphosphate/diphosphoinositol-pentakisphosphate 1-kinase: PPIP5K1 (100654537), PPIP5K2 (100666509).
- 1-Diphosinositol pentakisphosphate => 1D-myo-Inositol 1,5-bis(diphosphate) 2,3,4,6-tetrakisphosphate. ATP + 1-Diphosinositol pentakisphosphate <=> ADP + 1D-myo-Inositol 1,5-bis(diphosphate) 2,3,4,6-tetrakisphosphate (R10548, EC 2.7.4.21). Catalysed by inositol-hexakisphosphate 5-kinase: IP6K2 (100657528), IP6K3 (100659378), IP6K1 (100675092).
- Phytic acid => 5-PP-InsP5. ATP + Phytic acid <=> ADP + 5-PP-InsP5 (R09087, EC 2.7.4.21). Catalysed by inositol-hexakisphosphate 5-kinase: IP6K2, IP6K3, IP6K1.
- 5-PP-InsP5 => 1D-myo-Inositol 1,5-bis(diphosphate) 2,3,4,6-tetrakisphosphate. ATP + 5-PP-InsP5 <=> ADP + 1D-myo-Inositol 1,5-bis(diphosphate) 2,3,4,6-tetrakisphosphate (R08964, EC 2.7.4.24). Catalysed by inositol-hexakisphosphate/diphosphoinositol-pentakisphosphate 1-kinase: PPIP5K1, PPIP5K2.
- D-myo-Inositol 1,3-bisphosphate => Inositol 1-phosphate. D-myo-Inositol 1,3-bisphosphate + H2O <=> Inositol 1-phosphate + Orthophosphate (R03330, EC 3.1.3.64). Catalysed by myotubularin: MTM1.
- 1D-myo-Inositol 3,4,5,6-tetrakisphosphate <=> 1D-myo-Inositol 1,3,4,5,6-pentakisphosphate. ATP + 1D-myo-Inositol 3,4,5,6-tetrakisphosphate <=> ADP + 1D-myo-Inositol 1,3,4,5,6-pentakisphosphate (R03479, EC 2.7.1.134). Catalysed by inositol-1,3,4-trisphosphate 5/6-kinase / inositol-tetrakisphosphate 1-kinase: ITPK1.
- D-Glucose 6-phosphate <=> 1D-myo-Inositol 3-phosphate (R07324, EC 5.5.1.4). Catalysed by myo-inositol-1-phosphate synthase: ISYNA1 (100669577).

This pathway is Inositol phosphate metabolism - Loxodonta africana (African savanna elephant).
KEGG pathway lav00562
Class: Metabolism > Carbohydrate metabolism

Modules complete in this genome
- Inositol phosphate metabolism, PI=> PIP2 => Ins(1,4,5)P3 => Ins(1,3,4,5)P4 (M00130)
- Inositol phosphate metabolism, Ins(1,3,4,5)P4 => Ins(1,3,4)P3 => myo-inositol (M00131)
- Inositol phosphate metabolism, Ins(1,3,4)P3 => phytate (M00132)
